Dimethylallyl diphosphate biosynthesis in Chitinophaga skermanii

Class: Isoprenoid biosynthesis. Proteins placed by automatic annotation (unreviewed entries).

Other members. Genes: LX64_04249 (A0A327Q6U6), LX64_02353 (A0A327QKY3), LX64_00113 (A0A327R1H6)
